abscisic acid degradation by glucosylation

Organism: Tarenaya hassleriana
Source: SpiderflowerCyc enzyme list, placed on PMN pathways by enzyme name (computationally predicted pathway/genome database)

Reactions in order:
1. UDP-α-D-glucose + 2-cis-abscisate => β-D-glucopyranosyl abscisate + UDP (EC 2.4.1.263; RXN-8155)
   enzyme: abscisic acid glucosyltransferase, encoded by LOC104802542, LOC104807604, LOC104807605
   follows step 2
2. β-D-glucopyranosyl abscisate + H2O => 2-cis-abscisate + D-glucopyranose + H+ (EC 3.2.1.175; RXN-11469)
   no enzyme is linked to this step in the database

Genes (3): LOC104802542, LOC104807604, LOC104807605

Identifier: PWY-5272
Synonyms: abscisic acid inactivation; abscisic acid degradation II; ABA conjugation pathway; abscisic acid conjugation pathway
Pathway class: Abscisic Acid Degradation; Metabolite Interconversion
Linked pathways: 2-cis-abscisate -> abscisic acid biosynthesis
Expected taxonomic range: Embryophyta
Evidence in the reference record: author statement, experimental
References: PMID 15862093, 12114582

Summary (from the reference record of this pathway):
General Information: The plant hormone abscisic acid (ABA) is involved in the regulation of several crucial physiological and developmental processes in plants, as well as in the adaptative responses to environmental stresses. The regulation of these processes hinges on the size of the bioactive ABA pool. This pool is thought to be maintained through a finely tuned equilibrium between ABA biosynthesis and catabolism. Among the ABA catabolic pathways, the 8'-hydroxylation pathway leading to the formation of phaseic acid (PA) appears to be the major regulation point. Another important ABA catabolic route operates through the conjugation of ABA (or its hydroxylated derivatives such as PA) with glucose. One of the most widespread conjugates is β-D-glucopyranosyl abscisate (ABA-GE) [PMID 16662451]. ABA conjugates are thought to be physiologically inactive and to accumulate in vacuoles as the plant matures [PMID 16664479]. Recently, however, ABA-GE was postulated to be involved in the long-distance transport of ABA through the vascular system [PMID 11741037]. About this pathway: The glucosylation of ABA to form ABA-GE has been shown to be catalyzed by a number of glucosyltransferases from Adzuki bean and Arabidopsis thaliana [PMID 12114582]. These enzymes require UDP-glucose as substrate for the reaction. They tend to be able to use a variety of substrates such as indole-3-acetate or trans-cinnamate. The existence of a β-glucosidase able to catalyze the release of ABA from ABA-GE has been reported in crude extracts of barley leaves, more specifically in the intercellular washing fluid [PMID 10948220].
